Serine metabolism

Organism: Dictyostelium discoideum
Source: Reactome R-DDI-977347; GO: obsolete alpha-amino acid metabolic process (GO:1901605)

Inferred computationally, by protein orthology, from the curated human pathway; names of forms and residue numbers follow that pathway's proteins.

Part of: Amino acid and derivative metabolism

Evidence (PubMed): 15021249

Steps in order:

1. PXLP-K200-PSAT1 dimer transfers amino group from L-Glu to 3POPA
Inputs: 3POPA + L-Glu
Outputs: O-P-Ser + 2OG
Compartment: cytosol
Enzyme or catalyst: PXLP-K200-PSAT1 dimer, O-phospho-L-serine:2-oxoglutarate transaminase activity (EC 2.6.1.52)
Where:
  3POPA = 3-phosphonatooxypyruvate(3-)
  L-Glu = L-glutamate(1-)
  O-P-Ser = O-phosphonato-L-serine(2-)
  2OG = 2-oxoglutarate(2-)
  PXLP-K200-PSAT1 dimer = complex of 2 PXLP-K200-PSAT1 (serC)
  PXLP-K200-PSAT1 (serC): with N6-pyridoxal phosphate-L-lysine at 200
Evidence (PubMed): 12633500
Followed by: step 2

2. phosphoserine is dephosphorylated
Inputs: H2O + O-P-Ser
Outputs: Pi + Ser
Compartment: cytosol
Enzyme or catalyst: PSPH:Mg2+ dimer, L-phosphoserine phosphatase activity (EC 3.1.3.3)
Where:
  Ser = L-serine zwitterion
  PSPH:Mg2+ dimer = complex of 2 Mg2+, 2 serB
Evidence (PubMed): 9188776
Followed by: step 7, step 6, step 5, step 3

3. L-serine => D-serine
Inputs: Ser
Outputs: D-Ser
Compartment: cytosol
Enzyme or catalyst: PXLP-K56-SRR dimer, serine racemase activity (EC 5.1.1.18)
Activators (+): Mg2+ | ATP
Where:
  D-Ser = D-serine zwitterion
  PXLP-K56-SRR dimer = complex of 2 PXLP-K56-SRR (srr)
  PXLP-K56-SRR (srr): with N6-pyridoxal phosphate-L-lysine at 56
Evidence (PubMed): 20106978, 12393813, 24795622, 15193426, 11054547, 15536068
Followed by: step 4, step 5

4. D-serine => NH4(+) + pyruvate
Inputs: D-Ser
Outputs: PYR + NH4+
Compartment: cytosol
Enzyme or catalyst: PXLP-K56-SRR dimer, D-serine ammonia-lyase activity (EC 4.3.1.18)
Activators (+): Mg2+ | ATP
Where:
  PYR = pyruvate
Evidence (PubMed): 20106978, 12393813, 24795622, 11054547, 15536068

5. L-serine => NH4(+) + pyruvate
Inputs: Ser
Outputs: PYR + NH4+
Compartment: cytosol
Enzyme or catalyst: PXLP-K56-SRR dimer, D-serine ammonia-lyase activity (EC 4.3.1.18)
Evidence (PubMed): 20106978, 12393813, 24795622, 15536068

6. SERINC3,5,(1,2,4) transport L-Ser from cytosol to plasma membrane
Inputs: Ser [cytosol]
Outputs: Ser [plasma membrane]
Enzyme or catalyst: serinc [plasma membrane], molecular carrier activity
Evidence (PubMed): 16120614, 26416733, 26703715

7. L-serine => NH4(+) + pyruvate
Inputs: Ser
Outputs: PYR + NH4+
Compartment: cytosol
Enzyme or catalyst: PXLP-SDS dimers, L-serine ammonia-lyase activity (EC 4.3.1.17)
Where:
  PXLP-SDS dimers = any of PXLP-K41-SDS dimer, PXLP-K48-SDSL dimer
  PXLP-K41-SDS dimer = complex of 2 PXLP-K41-SDS
  PXLP-K41-SDS: with N6-pyridoxal phosphate-L-lysine at 41
  PXLP-K48-SDSL dimer = complex of 2 sds {N6-pyridoxal phosphate-L-lysine at 48}
Evidence (PubMed): 16580895, 18342636

Genes (5): sds, serB, serC, serinc, srr